# IgSF CAM signaling - Pyrenophora tritici-repentis
KEGG pathway ptrr04517
Organism: Pyrenophora tritici-repentis (Eukaryotes > Fungi > Ascomycetes > Dothideomycetes)
The steps and any description are KEGG's general ones. This genome's genes are matched to them by orthology.

Interactions and regulation (reference wiring, genes placed by orthology):
  PtrM4_051390 activates PtrM4_126350 and PtrM4_039890.
  PtrM4_084010 activates PtrM4_039890.
  PtrM4_110830 indirectly activates PtrM4_004430 group (PtrM4_004430, PtrM4_111590, PtrM4_009710, PtrM4_064420, PtrM4_009040, PtrM4_085650, PtrM4_138860).
  PtrM4_012280 indirectly activates PtrM4_122810 and PtrM4_029640.

Genes:
  PtrM4_012280 (6340197): (RefSeq) hypothetical protein [K02677; EC 2.7.11.13]
  PtrM4_016380 (6338292): (RefSeq) hypothetical protein [K03083; EC 2.7.11.26]
  PtrM4_029640 (6349894): (RefSeq) SPS1, Serine-threonine protein kinase [K04371; EC 2.7.11.24]
  PtrM4_039890 (6345647): Ras-related C3 botulinum toxin substrate 1 [K04392]
  PtrM4_126350 (6347706): cell division control protein 42 [K04393]
  PtrM4_051390 (6344881): (RefSeq) SPS1, Serine-threonine protein kinase [K04409; EC 2.7.11.1]
  PtrM4_122810 (6343472): (RefSeq) SPS1, Serine-threonine protein kinase [K04441; EC 2.7.11.24]
  PtrM4_091590 (6342335): Ras homolog gene family, member A [K04513]
  PtrM4_004430 (6340408): actin related protein 2/3 complex, subunit 5 [K05754]
  PtrM4_111590 (6343573): actin related protein 2/3 complex, subunit 4 [K05755]
  PtrM4_009710 (6340283): actin related protein 2/3 complex, subunit 3 [K05756]
  PtrM4_064420 (6341075): actin related protein 2/3 complex, subunit 1A/1B [K05757]
  PtrM4_138860 (6346049): actin related protein 2/3 complex, subunit 2 [K05758]
  PtrM4_020290 (6339691): (RefSeq) SPS1, Serine-threonine protein kinase [K06276; EC 2.7.11.1]
  PtrM4_098590 (6341710): tubulin alpha [K07374]
  PtrM4_138370 (6346089): tubulin alpha [K07374]
  PtrM4_012050 (6340183): tubulin beta [K07375]
  PtrM4_084010 (6348294): ADP-ribosylation factor 6 [K07941]
  PtrM4_117140 (6343003): dynein light chain LC8-type [K10418]
  PtrM4_085650 (6348164): actin-related protein 2 [K17260]
  PtrM4_009040 (6340012): actin-related protein 3 [K18584]
  PtrM4_110830 (6343640): neural Wiskott-Aldrich syndrome protein [K23612]
